One subsystem of AGORA2 Oxalobacter formigenes OXCC13, a genome-scale metabolic model of Oxalobacter formigenes OXCC13, version 2.01: 30 reactions and 17 genes.
Reactions are grouped by the subsystem they have in other AGORA2 strains.

1. 3-deoxy-D-manno-octulosonic-acid 8-phosphate synthease, reversible, EC 2.5.1.55
   D-Arabinose 5-phosphate + Water + Phosphoenolpyruvate ⇌ 3-Deoxy-D-manno-octulosonate 8-phosphate + hydrogenphosphate  (cytoplasm)
   Genes: 556269.4.peg.2330
   MetaNetX MNXR3176

2. 3-deoxy-manno-octulosonate-8-phosphatase, EC 3.1.3.45
   Water + 3-Deoxy-D-manno-octulosonate 8-phosphate → 3-Deoxy-D-manno-2-octulosonate + hydrogenphosphate  (cytoplasm)
   Genes: 556269.4.peg.501
   MetaNetX MNXR3175

3. 3-deoxy-manno-octulosonate cytidylyltransferase, EC 2.7.7.38
   CTP + 3-Deoxy-D-manno-2-octulosonate → CMP-3-deoxy-D-manno-octulosonate + Diphosphate  (cytoplasm)
   Genes: 556269.4.peg.1205
   MetaNetX MNXR69298

4. 3-deoxy-D-manno-octulosonic acid transferase, EC 2.4.99.13
   CMP-3-deoxy-D-manno-octulosonate + KDO-lipid IV(A) ⇌ CMP + proton + KDO(2)-lipid IV(A)  (cytoplasm)
   Genes: 556269.4.peg.798
   MetaNetX MNXR3620

5. Endotoxin Synthesis (lauroyl transferase), EC 2.3.1.-
   Dodecanoyl-ACP (n-C12:0ACP) + KDO(2)-lipid IV(A) → acyl carrier protein + KDO(2)-lipid IV(A) with laurate  (cytoplasm)
   Genes: 556269.4.peg.73
   MetaNetX MNXR37169

6. Endotoxin Synthesis (myristoyl transferase), EC 2.3.1.-
   KDO(2)-lipid IV(A) with laurate + Myristoyl-ACP (n-C14:0ACP) → acyl carrier protein + KDO(2)-lipid (A)  (cytoplasm)
   MetaNetX MNXR26675

7. heptosyltransferase I (LPS core synthesis), EC 2.4.1.-
   ADP-L-glycero-D-manno-heptose + KDO(2)-lipid (A) → ADP + proton + heptosyl-kdo2-lipidA  (cytoplasm)
   Genes: 556269.4.peg.1065
   MetaNetX MNXR2941

8. heptosyltransferase II (LPS core synthesis), EC 2.4.1.-
   ADP-L-glycero-D-manno-heptose + heptosyl-kdo2-lipidA → ADP + proton + heptosyl-heptosyl-kdo2-lipidA  (cytoplasm)
   Genes: 556269.4.peg.1391
   MetaNetX MNXR2942

9. LPS heptose kinase I (LPS core synthesis), EC 2.7.1.166
   ATP + heptosyl-heptosyl-kdo2-lipidA → ADP + proton + phospho-heptosyl-heptosyl-kdo2-lipidA  (cytoplasm)
   MetaNetX MNXR69227

10. heptosyltransferase III (LPS core synthesis), EC 2.4.1.-
   ADP-L-glycero-D-manno-heptose + phospho-heptosyl-heptosyl-kdo2-lipidA → ADP + proton + heptosyl-phospho-heptosyl-heptosyl-kdo2-lipidA  (cytoplasm)
   MetaNetX MNXR83108

11. LPS heptose kinase II (LPS core synthesis), EC 2.7.1.167
   ATP + heptosyl-phospho-heptosyl-heptosyl-kdo2-lipidA → ADP + proton + phospho-heptosyl-phospho-heptosyl-heptosyl-kdo2-lipidA  (cytoplasm)
   MetaNetX MNXR69228

12. 3-deoxy-D-manno-octulosonic acid transferase III (LPS core biosynthesis), EC 2.4.99.12
   CMP-3-deoxy-D-manno-octulosonate + phospho-heptosyl-phospho-heptosyl-heptosyl-kdo2-lipidA → CMP + proton + kdo-phospho-heptosyl-phospho-heptosyl-heptosyl-kdo2-lipidA  (cytoplasm)
   MetaNetX MNXR69478

13. rhamnosyltransferase I (LPS core biosynthesis), EC 2.4.1.-
   dTDP-L-rhamnose + kdo-phospho-heptosyl-phospho-heptosyl-heptosyl-kdo2-lipidA → dTDP + proton + inner core oligosaccharide lipid A (E coli)  (cytoplasm)
   MetaNetX MNXR94267

14. glucosyltransferase I (LPS core synthesis), EC 2.4.1.-
   inner core oligosaccharide lipid A (E coli) + UDPglucose → glucosyl-inner core oligosaccharide lipid A + proton + UDP  (cytoplasm)
   MetaNetX MNXR94192

15. galactosyltransferase I (LPS core synthesis), EC 2.4.1.-
   glucosyl-inner core oligosaccharide lipid A + UDPglucose → galactosyl-glucosyl-inner core oligosaccharide lipid A + proton + UDP  (cytoplasm)
   MetaNetX MNXR69104

16. glucosyltransferase II (LPS core synthesis), EC 2.4.1.-
   galactosyl-glucosyl-inner core oligosaccharide lipid A + UDPglucose → glucosyl-galactosyl-glucosyl-inner core oligosaccharide lipid A + proton + UDP  (cytoplasm)
   MetaNetX MNXR69158

17. glucosyltransferase III (LPS core synthesis), EC 2.4.1.-
   glucosyl-galactosyl-glucosyl-inner core oligosaccharide lipid A + UDPglucose → glucosyl-glucosyl-galactosyl-glucosyl-inner core oligosaccharide lipid A + proton + UDP  (cytoplasm)
   MetaNetX MNXR69159

18. heptosyltransferase IV (LPS core synthesis), EC 2.4.1.56
   ADP-L-glycero-D-manno-heptose + glucosyl-glucosyl-galactosyl-glucosyl-inner core oligosaccharide lipid A → ADP + core oligosaccharide lipid A + proton  (cytoplasm)
   MetaNetX MNXR83109

19. 3-deoxy-D-manno-octulosonic acid transferase, EC 2.4.99.12
   CMP-3-deoxy-D-manno-octulosonate + 2,3,23-Tetrakis(beta-hydroxymyristoyl)-D-glucosaminyl-1,6-beta-D-glucosamine 1,4-bisphosphate → CMP + proton + KDO-lipid IV(A)  (cytoplasm)
   Genes: 556269.4.peg.798
   MetaNetX MNXR3619

20. sedoheptulose 7-phosphate isomerase (reversible), EC 5.3.1.-
   Sedoheptulose 7-phosphate ⇌ D-Glycero-D-manno-heptose 7-phosphate  (cytoplasm)
   Genes: 556269.4.peg.1063
   MetaNetX MNXR19002

21. D-glycero-D-manno-heptose 7-phosphate kinase, EC 2.7.1.167, 2.7.7.70
   ATP + D-Glycero-D-manno-heptose 7-phosphate → ADP + D-Glycero-D-manno-heptose 1,7-bisphosphate + proton  (cytoplasm)
   Genes: 556269.4.peg.762 or 556269.4.peg.844
   MetaNetX MNXR58824

22. D-glycero-D-manno-heptose 1,7-bisphosphate phosphatase, EC 3.1.3.82, 3.1.3.83
   D-Glycero-D-manno-heptose 1,7-bisphosphate + Water → D-Glycero-D-manno-heptose 1-phosphate + hydrogenphosphate  (cytoplasm)
   MetaNetX MNXR2786

23. D-glycero-D-manno-hepose 1-phosphate adenyltransferase, EC 2.7.1.167, 2.7.7.70
   ATP + D-Glycero-D-manno-heptose 1-phosphate + proton → ADP-D-glycero-D-manno-heptose + Diphosphate  (cytoplasm)
   Genes: 556269.4.peg.762 or 556269.4.peg.844
   MetaNetX MNXR74523

24. ADP-D-glycero-D-manno-heptose epimerase, EC 5.1.3.20
   ADP-D-glycero-D-manno-heptose → ADP-L-glycero-D-manno-heptose  (cytoplasm)
   Genes: 556269.4.peg.1840
   MetaNetX MNXR74422

25. dTDP-4-dehydrorhamnose reductase, reversible, EC 1.1.1.133
   dTDP-4-dehydro-6-deoxy-L-mannose(2-) + proton + Nicotinamide adenine dinucleotide phosphate - reduced ⇌ dTDP-L-rhamnose + Nicotinamide adenine dinucleotide phosphate  (cytoplasm)
   Genes: 556269.4.peg.127
   MetaNetX MNXR69950

26. UDP-3-O-acetylglucosamine deacetylase, EC 3.5.1.108
   Water + UDP-3-O-(3-hydroxytetradecanoyl)-N-acetylglucosamine → Acetate + UDP-3-O-(3-hydroxytetradecanoyl)-D-glucosamine  (cytoplasm)
   Genes: 556269.4.peg.778
   MetaNetX MNXR56025

27. UDP-3-O-(3-hydroxymyristoyl)glucosamine acyltransferase, EC 2.3.1.191
   (R)-3-Hydroxytetradecanoyl-[acyl-carrier protein] + UDP-3-O-(3-hydroxytetradecanoyl)-D-glucosamine → acyl carrier protein + proton + UDP-2,3-bis(3-hydroxytetradecanoyl)glucosamine  (cytoplasm)
   Genes: 556269.4.peg.1452
   MetaNetX MNXR38093

28. Lipid A disaccaride synthase, EC 2.4.1.182
   2,3-Bis(3-hydroxytetradecanoyl)-beta-D-glucosaminyl 1-phosphate + UDP-2,3-bis(3-hydroxytetradecanoyl)glucosamine → proton + Lipid A Disaccharide + UDP  (cytoplasm)
   Genes: 556269.4.peg.1455
   MetaNetX MNXR55674

29. Tetraacyldisaccharide 4kinase, EC 2.7.1.130
   ATP + Lipid A Disaccharide → ADP + proton + 2,3,23-Tetrakis(beta-hydroxymyristoyl)-D-glucosaminyl-1,6-beta-D-glucosamine 1,4-bisphosphate  (cytoplasm)
   Genes: 556269.4.peg.1203
   MetaNetX MNXR5010

30. UDP-sugar hydrolase, EC 3.6.1.45
   Water + UDP-2,3-bis(3-hydroxytetradecanoyl)glucosamine → 2 proton + 2,3-Bis(3-hydroxytetradecanoyl)-beta-D-glucosaminyl 1-phosphate + UMP  (cytoplasm)
   Genes: 556269.4.peg.1278
   MetaNetX MNXR5314

Subsystem: Lipopolysaccharide biosynthesis